A KEGG organism pathway
Organism: Cervus canadensis (wapiti) (Eukaryotes > Animals > Mammals > Artiodactyla)
The steps and any description are KEGG's general ones. This genome's genes are matched to them by orthology.

## Reactions
  L-Selenocysteine => L-Alanine + Hydrogen selenide. L-Selenocysteine + Reduced acceptor <=> Hydrogen selenide + L-Alanine + Acceptor (R03599, EC 4.4.1.16). Catalysed by selenocysteine lyase: SCLY (122437305).
  Hydrogen selenide => Selenophosphoric acid. ATP + Hydrogen selenide + H2O <=> AMP + Selenophosphoric acid + Orthophosphate (R03595, EC 2.7.9.3). Catalysed by selenide, water dikinase: SEPHS1 (122448264), 122432528, SEPHS2 (122432989).
  O-Phosphoseryl-tRNA(Sec) + Selenophosphoric acid => L-Selenocysteinyl-tRNA(Sec). O-Phosphoseryl-tRNA(Sec) + Selenophosphoric acid + H2O <=> L-Selenocysteinyl-tRNA(Sec) + 2 Orthophosphate (R08224, EC 2.9.1.2). Catalysed by O-phospho-L-seryl-tRNASec:L-selenocysteinyl-tRNA synthase: SEPSECS (122422194).
  Dimethyl selenide <=> Trimethylselenonium. S-Adenosyl-L-methionine + Dimethyl selenide <=> S-Adenosyl-L-homocysteine + Trimethylselenonium (R09370, EC 2.1.1.96). Catalysed by methyltransferase: INMT (122438422).
  Selenate => Adenylyl selenate. ATP + Selenate <=> Diphosphate + Adenylyl selenate (R04929, EC 2.7.7.4). Catalysed by 3'-phosphoadenosine 5'-phosphosulfate synthase: PAPSS1 (122422081), PAPSS2 (122446194).
  Se-Methyl-L-selenocysteine => Methaneselenol. Se-Methyl-L-selenocysteine + H2O <=> Pyruvate + Ammonia + Methaneselenol (R09366, EC 4.4.1.1, 4.4.1.13). Catalysed by kynurenine---oxoglutarate transaminase / cysteine-S-conjugate beta-lyase / glutamine---phenylpyruvate transaminase: KYAT1 (122442240), KYAT3 (122436720); cystathionine gamma-lyase: CTH (122436832).
  Se-Methyl-L-selenocysteine => Methylselenopyruvate. Se-Methyl-L-selenocysteine + 4-Methylthio-2-oxobutanoic acid <=> Methylselenopyruvate + L-Methionine (R09373, EC 2.6.1.-). Catalysed by kynurenine---oxoglutarate transaminase / cysteine-S-conjugate beta-lyase / glutamine---phenylpyruvate transaminase: KYAT1, KYAT3.
  L-Selenocystathionine => Selenohomocysteine. L-Selenocystathionine + H2O <=> Selenohomocysteine + Ammonia + Pyruvate (R04941, EC 4.4.1.13). Catalysed by kynurenine---oxoglutarate transaminase / cysteine-S-conjugate beta-lyase / glutamine---phenylpyruvate transaminase: KYAT1, KYAT3.
  Selenohomocysteine => L-Selenomethionine. Selenohomocysteine + 5-Methyltetrahydropteroyltri-L-glutamate <=> L-Selenomethionine + Tetrahydropteroyltri-L-glutamate (R09365, EC 2.1.1.13). Catalysed by 5-methyltetrahydrofolate--homocysteine methyltransferase: MTR (122446599).
  L-Selenomethionine => Methaneselenol. L-Selenomethionine + H2O <=> Methaneselenol + Ammonia + 2-Oxobutanoate (R04770, EC 4.4.1.1). Catalysed by cystathionine gamma-lyase: CTH.
  L-Selenomethionine => Selenomethionyl-tRNA(Met). ATP + L-Selenomethionine + tRNA(Met) <=> AMP + Diphosphate + Selenomethionyl-tRNA(Met) (R04773, EC 6.1.1.10). Catalysed by methionyl-tRNA synthetase: MARS2 (122426696), MARS1 (122427411).
  Selenite => Hydrogen selenide. Hydrogen selenide + 3 NADP+ + 3 H2O <=> Selenite + 3 NADPH + 5 H+ (R03596, EC 1.8.1.9). Catalysed by thioredoxin reductase (NADPH): TXNRD1 (122423278), TXNRD3 (122424689), TXNRD2 (122454748).
  L-Seryl-tRNA(Sec) => O-Phosphoseryl-tRNA(Sec). L-Seryl-tRNA(Sec) + ATP <=> O-Phosphoseryl-tRNA(Sec) + ADP (R08223, EC 2.7.1.164). Catalysed by O-phosphoseryl-tRNA(Sec) kinase: PSTK (122446717).
  Methylselenic acid => Methaneselenol. 2 NADPH + 2 H+ + Methylselenic acid <=> 2 NADP+ + 2 H2O + Methaneselenol (R09372, EC 1.8.1.9). Catalysed by thioredoxin reductase (NADPH): TXNRD1, TXNRD3, TXNRD2.

This pathway is Selenocompound metabolism - Cervus canadensis (wapiti).
KEGG pathway ccad00450
Class: Metabolism > Metabolism of other amino acids
